# Phenylalanine metabolism - Shewanella mangrovisoli
KEGG pathway smay00360
Organism: Shewanella mangrovisoli (Prokaryotes > Bacteria > other Gammaproteobacteria > Shewanella)
The steps and any description are KEGG's general ones. This genome's genes are matched to them by orthology.
Class: Metabolism > Amino acid metabolism

[Reactions]
Phenylpyruvate <=> L-Phenylalanine. L-Phenylalanine + 2-Oxoglutarate <=> Phenylpyruvate + L-Glutamate (R00694, EC 2.6.1.1, 2.6.1.57, 2.6.1.9). Catalysed by aspartate aminotransferase: K0H60_10025; histidinol-phosphate aminotransferase: hisC (K0H60_09380); aromatic-amino-acid transaminase: K0H60_10655.
Phenylpyruvate => 2-Hydroxyphenylacetate. Phenylpyruvate + Oxygen <=> 2-Hydroxyphenylacetate + CO2 (R01372, EC 1.13.11.27). Catalysed by 4-hydroxyphenylpyruvate dioxygenase: hppD (K0H60_12490).
2-Phenylacetamide => Phenylacetic acid. 2-Phenylacetamide + H2O <=> Phenylacetic acid + Ammonia (R02540, EC 3.5.1.4). Catalysed by amidase: K0H60_17345.
L-Phenylalanine => 2-Phenylacetamide. L-Phenylalanine + Oxygen <=> 2-Phenylacetamide + CO2 (R00698, EC 1.11.1.21). Catalysed by catalase-peroxidase: katG (K0H60_01850), katG (K0H60_17790).
L-Phenylalanine => L-Tyrosine. Tetrahydrobiopterin + L-Phenylalanine + Oxygen <=> Dihydrobiopterin + L-Tyrosine + H2O (R01795, EC 1.14.16.1). Catalysed by phenylalanine-4-hydroxylase: phhA (K0H60_14010).
